# Methane metabolism - Coxiella mudrowiae
KEGG pathway cey00680
Organism: Coxiella mudrowiae (Prokaryotes > Bacteria > other Gammaproteobacteria > Coxiella)
The steps and any description are KEGG's general ones. This genome's genes are matched to them by orthology.
Class: Metabolism > Energy metabolism

Methane is metabolized principally by methanotrophs and methanogens in the global carbon cycle. Methanotrophs consume methane as the only source of carbon, while methanogens produce methane as a metabolic byproduct. Methylotrophs, which are microorganisms that can obtain energy for growth by oxidizing one-carbon compounds, such as methanol and methane, are situated between methanotrophs and methanogens. Methanogens can obtain energy for growth by converting a limited number of substrates to methane under anaerobic conditions. Three types of methanogenic pathways are known: CO2 to methane, methanol to methane, and acetate to methane. Methanogens use 2-mercaptoethanesulfonate (CoM; coenzyme M) as the terminal methyl carrier in methanogenesis and have four enzymes for CoM biosynthesis. Coenzyme B-Coenzyme M heterodisulfide reductase (Hdr), requiring for the final reaction steps of methanogenic pathway, is divided into two types: cytoplasmic HdrABC in most methanogens and membrane-bound HdrED in Methanosarcina species. In methanotrophs and methyltrophs methane is oxidized to form formaldehyde, which is at the diverging point for further oxidation to CO2 for energy source and assimilation for biosynthesis. There are three pathways that convert formaldehyde to C2 or C3 compounds: serine pathway, ribulose monophosphate pathway, and xylulose monophosphate pathway. The first two pathways are found in prokaryotes and the third is found in yeast. As a special case of methylotrophs, various amines can be used as carbon sources in trimethylamine metabolism.

[Formaldehyde assimilation, ribulose monophosphate pathway (module M00345, partly present)]
1) D-Ribulose 5-phosphate + Formaldehyde => D-arabino-Hex-3-ulose 6-phosphate. Reaction R05338. No gene is listed for this step.
2) D-arabino-Hex-3-ulose 6-phosphate => D-Fructose 6-phosphate. Reaction R05339. No gene is listed for this step.
3) D-Fructose 6-phosphate => D-Fructose 1,6-bisphosphate. ATP + D-Fructose 6-phosphate <=> ADP + D-Fructose 1,6-bisphosphate (R00756, EC 2.7.1.11). Catalysed by ATP-dependent phosphofructokinase / diphosphate-dependent phosphofructokinase: CleRT_11730.
4) D-Fructose 1,6-bisphosphate <=> D-Glyceraldehyde 3-phosphate. D-Fructose 1,6-bisphosphate <=> Glycerone phosphate + D-Glyceraldehyde 3-phosphate (R01068, EC 4.1.2.13). Catalysed by fructose-bisphosphate aldolase, class II: fbaA (CleRT_01520).

[Further reactions]
- Glycine => L-Serine. 5,10-Methylenetetrahydrofolate + Glycine + H2O <=> Tetrahydrofolate + L-Serine (R00945, EC 2.1.2.1). Catalysed by glycine hydroxymethyltransferase: glyA (CleRT_03850).
- 2-Phospho-D-glycerate <=> Phosphoenolpyruvate. 2-Phospho-D-glycerate <=> Phosphoenolpyruvate + H2O (R00658, EC 4.2.1.11). Catalysed by enolase 1/2/3: eno (CleRT_02230).
- Oxaloacetate => (S)-Malate. (S)-Malate + NAD+ <=> Oxaloacetate + NADH + H+ (R00342, EC 1.1.1.37). Catalysed by malate dehydrogenase: mdh (CleRT_08050).
- (2R)-3-Sulfolactate => 3-Sulfopyruvate. (2R)-3-Sulfolactate + NAD+ <=> 3-Sulfopyruvate + NADH + H+ (R07136, EC 1.1.1.37). Catalysed by malate dehydrogenase: mdh.
- 3-Phosphonooxypyruvate => O-Phospho-L-serine. O-Phospho-L-serine + 2-Oxoglutarate <=> 3-Phosphonooxypyruvate + L-Glutamate (R04173, EC 2.6.1.52). Catalysed by phosphoserine aminotransferase: serC (CleRT_07450).
- L-Serine => 5,10-Methylenetetrahydromethanopterin. L-Serine + 5,6,7,8-Tetrahydromethanopterin <=> 5,10-Methylenetetrahydromethanopterin + Glycine + H2O (R09099, EC 2.1.2.1). Catalysed by glycine hydroxymethyltransferase: glyA.
- 2-Phospho-D-glycerate <=> 3-Phospho-D-glycerate (R01518, EC 5.4.2.12). Catalysed by 2,3-bisphosphoglycerate-independent phosphoglycerate mutase: gpmI (CleRT_03070).

[Compounds on the reference map, across all species]
CO2; Pyruvate; Acetyl-CoA; Acetate; Oxaloacetate; Glycine; Glyoxylate; Formate; L-Serine; Formaldehyde; Phosphoenolpyruvate; L-Tyrosine; D-Fructose 6-phosphate; Tetrahydrofolate; Glycerone phosphate; D-Glyceraldehyde 3-phosphate; Methanol; 5,10-Methylenetetrahydrofolate; (S)-Malate; Hydroxypyruvate; Glycerone; 3-Phospho-D-glycerate; D-Ribulose 5-phosphate; Methylamine; Acetyl phosphate; D-Xylulose 5-phosphate; CO; D-Glycerate; 2-Oxoadipate; D-Fructose 1,6-bisphosphate; Tyramine; Dimethylamine; Trimethylamine; Sulfoacetaldehyde; 2-Phospho-D-glycerate; Methanofuran; Coenzyme F420; Formylmethanofuran; O-Phospho-L-serine; S-Formylglutathione; N-Methyl-L-glutamate; Reduced coenzyme F420; Trimethylamine N-oxide; 5,6,7,8-Tetrahydromethanopterin; 5-Formyl-5,6,7,8-tetrahydromethanopterin; Methane; 3-Phosphonooxypyruvate; Coenzyme M; 2-(Methylthio)ethanesulfonate; 5,10-Methenyltetrahydromethanopterin; L-Malyl-CoA; 5,10-Methylenetetrahydromethanopterin; 5-Methyl-5,6,7,8-tetrahydromethanopterin; Coenzyme B; 5-Amino-6-(1-D-ribitylamino)uracil; Coenzyme M 7-mercaptoheptanoylthreonine-phosphate heterodisulfide; 3-Sulfopyruvate; D-arabino-Hex-3-ulose 6-phosphate; (2R)-O-Phospho-3-sulfolactate; (2R)-3-Sulfolactate; S-(Hydroxymethyl)glutathione; (R)-(Homo)2-citrate; 2-Oxopimelate; 2-Oxosuberate; 7-Oxoheptanoic acid; 7-Mercaptoheptanoic acid; 7-Mercaptoheptanoylthreonine; (-)-threo-Iso(homo)2-citrate; (R)-(Homo)3-citrate; (-)-threo-Iso(homo)3-citrate; 5-Methyl-H4SPT; Tetrahydrosarcinapterin; Coenzyme F420-3; Coenzyme F420-1; Coenzyme F420-0; 7,8-Didemethyl-8-hydroxy-5-deazariboflavin; (2S)-Lactyl-2-diphospho-5'-guanosine; (2S)-2-Phospholactate; cis-(Homo)2-aconitate; cis-(Homo)3-aconitate; gamma-Glutamyltyramine; (5-Formylfuran-3-yl)methyl phosphate; [5-(Aminomethyl)furan-3-yl]methyl phosphate; [5-(Aminomethyl)furan-3-yl]methyl diphosphate; (4-{4-[2-(gamma-L-Glutamylamino)ethyl]phenoxymethyl}furan-2-yl)methanamine; 5-Amino-5-(4-hydroxybenzyl)-6-(D-ribitylimino)-5,6-dihydrouracil; Dehydro coenzyme F420-0; Enolpyruvoyl-2-diphospho-5'-guanosine

[Related pathways]
- Glycolysis / Gluconeogenesis; Pentose phosphate pathway; Glycine, serine and threonine metabolism; Lysine biosynthesis; Glyoxylate and dicarboxylate metabolism; Other carbon fixation pathways; Riboflavin metabolism; Folate biosynthesis
